Path2Models BMID000000140213: Biosynthesis of unsaturated fatty acids
Organism: Brucella pinnipedialis (strain NCTC 12890 / BCCN 94-73 / B2/94)
14 reactions and 19 genes.
The model assigns no subsystems; reactions are grouped by the KEGG pathway of their KEGG reaction, so a group may be only a fragment of its pathway. Arrows are two-way because the pipeline did not curate directions.

reaction | equation | compartment | EC | gene rule | PMID
R07765 | H(+) + NADH(2-) + (2E)-Octadecenoyl-[acp] ⇌ Octadecanoyl-[acyl-carrier protein] + NAD(+) | intracellular | 1.3.1.93 | BPI_I2228 or BPI_I451 | -
R07764 | H2O + (2E)-Octadecenoyl-[acp] ⇌ 3-Hydroxyoctadecanoyl-[acp] | intracellular | 4.2.1.134 | BPI_I1198 | -
R07763 | H(+) + 3-Oxostearoyl-[acp] + NADPH ⇌ 3-Hydroxyoctadecanoyl-[acp] + NADP(+) | intracellular | 1.1.1.100 | BPI_I2097 or BPI_I487 or BPI_II1068 or BPI_II30 or BPI_II378 or BPI_II832 | -
R07759 | H(+) + 3-oxooctadecanoyl-CoA(4-) + NADPH ⇌ 3-hydroxyoctadecanoyl-CoA(4-) + NADP(+) | intracellular | 1.1.1.-, 1.1.1.211, 1.1.1.330 | BPI_I2097 or BPI_I487 or BPI_II1068 or BPI_II30 or BPI_II378 or BPI_II832 | -
R07760 | H2O + trans-2-octadecenoyl-CoA(4-) ⇌ 3-hydroxyoctadecanoyl-CoA(4-) | intracellular | 4.2.1.-, 4.2.1.134, 4.2.1.17, 4.2.1.74 | - | -
R07762 | CO(2) + 3-Oxostearoyl-[acp] + holo-[acyl-carrier protein] ⇌ carboxyacetyl-[acyl-carrier protein] + palmitoyl-[acyl-carrier protein] | intracellular | 2.3.1.179, 2.3.1.199, 2.3.1.41 | BPI_I490 or BPI_I889 or BPI_I890 or BPI_I2229 | -
R07951 | H2O + (2E,6Z,9Z,12Z,15Z,18Z)-Tetracosahexa-2,6,9,12,15,18-enoyl-CoA ⇌ (6Z,9Z,12Z,15Z,18Z)-3-Hydroxytetracosapenta-6,9,12,15,18-enoyl-CoA | intracellular | 4.2.1.- | BPI_II849 | -
Palmitoyl-CoA hydrolase | H2O + palmitoyl-CoA ⇌ H(+) + palmitate + CoA | intracellular | 3.1.2.2, 3.1.2.22 | BPI_I1564 or BPI_I1957 or BPI_I86 or BPI_I324 or MetaCyc_GJF0_1955_MONOMER | -
Stearoyl-CoA hydrolase | H2O + stearoyl-CoA(4-) ⇌ H(+) + CoA + stearate | intracellular | 3.1.2.2, 3.1.2.20 | BPI_I1957 or BPI_I86 | -
Oleoyl-CoA hydrolase | H2O + oleoyl-CoA(4-) ⇌ H(+) + CoA + oleate | intracellular | 3.1.2.-, 3.1.2.2, 3.1.2.20 | BPI_I1957 or BPI_I86 | -
R07935 | H2O + (2E,6Z,9Z,12Z,15Z,18Z,21Z)-Tetracosahepta-2,6,9,12,15,18,21-enoyl- CoA ⇌ (6Z,9Z,12Z,15Z,18Z,21Z)-3-Hydroxytetracosahexa-6,9,12,15,18,21- enoyl-CoA | intracellular | 4.2.1.-, 4.2.1.74 | BPI_II849 | -
Icosanoyl-CoA hydrolase | H(+) + CoA + arachidate ⇌ icosanoyl-CoA(4-) + H2O | intracellular | 3.1.2.2 | MetaCyc_GJF0_1955_MONOMER | -
R08179 | H(+) + CoA + all-cis-5,8,11,14,17-icosapentaenoate ⇌ eicosapentaenoyl-CoA + H2O | intracellular | 3.1.2.2 | MetaCyc_GJF0_1955_MONOMER | -
R08182 | H(+) + CoA + all-cis-icosa-8,11,14-trienoate ⇌ dihomo γ-linolenoyl-CoA + H2O | intracellular | 3.1.2.2 | MetaCyc_GJF0_1955_MONOMER | -

Genes: BPI_I2228, BPI_I451, BPI_I1198, BPI_I490, BPI_I889, BPI_I890, BPI_I2229, BPI_I2097, BPI_I487, BPI_II1068, BPI_II30, BPI_II378, BPI_II832, BPI_II849, BPI_I1564, BPI_I1957, BPI_I86, BPI_I324, MetaCyc_GJF0_1955_MONOMER